Lysine biosynthesis in Thalassobius aestuarii DSM 15283
Subsystem of EMBL GEMs Thalassobius aestuarii DSM 15283, a genome-scale metabolic model of Thalassobius aestuarii DSM 15283. It holds 3 reactions and 2 genes.
The model file names no subsystems; reactions are grouped by the subsystem or pathway that their identifiers have in BiGG, VMH, KEGG or MetaCyc, so a group may be only a fragment of its pathway.

- Acetyl-CoA + H2O + 2,3,4,5-Tetrahydrodipicolinate -> Coenzyme A + N-Acetyl-L-2-amino-6-oxopimelate in the cytosol. L-2,3,4,5-tetrahydrodipicolinate N2-acetyltransferase (EC 2.3.1.89), encoded by WP_093096573.1.
- L-Glutamate + N-Acetyl-L-2-amino-6-oxopimelate <-> 2-Oxoglutarate + N6-Acetyl-LL-2,6-diaminoheptanedioate in the cytosol. E N-acetyl-L,L-diaminopimelate aminotransferase (EC 2.6.1.-), encoded by WP_093095842.1.
- H2O + N6-Acetyl-LL-2,6-diaminoheptanedioate <-> LL-2,6-Diaminoheptanedioate + Acetate in the cytosol. N-acetyl-L,L-diaminopimelate deacetylase (EC 3.5.1.47), no gene assigned.

Genes: WP_093095842.1, WP_093096573.1